A KEGG organism pathway
Organism: Bordetella flabilis (Prokaryotes > Bacteria > Betaproteobacteria > Bordetella)
Projected from a reference pathway through KEGG orthologs, so not all of it need apply to this organism.

Reaction sequence 1:
Step 1: L-Tyrosine <=> 3-(4-Hydroxyphenyl)pyruvate. L-Tyrosine + 2-Oxoglutarate <=> 3-(4-Hydroxyphenyl)pyruvate + L-Glutamate (R00734, EC 2.6.1.1, 2.6.1.57, 2.6.1.9). Catalysed by aspartate aminotransferase: BAU07_03700, BAU07_20695, BAU07_21180, BAU07_23435; histidinol-phosphate aminotransferase: BAU07_00695, BAU07_08285, BAU07_17350; aromatic-amino-acid transaminase: BAU07_10120.
Step 2: 3-(4-Hydroxyphenyl)pyruvate => Homogentisate. 3-(4-Hydroxyphenyl)pyruvate + Oxygen <=> Homogentisate + CO2 (R02521, EC 1.13.11.27). Catalysed by 4-hydroxyphenylpyruvate dioxygenase: BAU07_05865.
Step 3: Homogentisate => 4-Maleylacetoacetate. Homogentisate + Oxygen <=> 4-Maleylacetoacetate (R02519, EC 1.13.11.5). Catalysed by homogentisate 1,2-dioxygenase: BAU07_02760.
Step 4: 4-Maleylacetoacetate <=> 4-Fumarylacetoacetate (R03181, EC 5.2.1.2). Catalysed by maleylacetoacetate isomerase: BAU07_08525, BAU07_23155.
Step 5: 4-Fumarylacetoacetate => Acetoacetate + Fumarate. Acetoacetate + Fumarate <=> 4-Fumarylacetoacetate + H2O (R01364, EC 3.7.1.2). Catalysed by fumarylacetoacetase: BAU07_02755, BAU07_16185.

Further reactions:
* 3,4-Dihydroxy-L-phenylalanine => Dopamine. 3,4-Dihydroxy-L-phenylalanine <=> Dopamine + CO2 (R02080, EC 4.1.1.28). Catalysed by aromatic-L-amino-acid/L-tryptophan decarboxylase: BAU07_19325.
* L-Tyrosine => Tyramine. L-Tyrosine <=> Tyramine + CO2 (R00736, EC 4.1.1.28). Catalysed by aromatic-L-amino-acid/L-tryptophan decarboxylase: BAU07_19325.
* Tyramine => 4-Hydroxyphenylacetaldehyde. Tyramine + H2O + Oxygen <=> 4-Hydroxyphenylacetaldehyde + Ammonia + Hydrogen peroxide (R02382, EC 1.4.3.4). Catalysed by monoamine oxidase: BAU07_09140.
* 2,5-Dihydroxybenzoate => Maleylpyruvate. 2,5-Dihydroxybenzoate + Oxygen <=> Maleylpyruvate (R02656, EC 1.13.11.4). Catalysed by gentisate 1,2-dioxygenase: BAU07_23135.
* 3-Fumarylpyruvate => Pyruvate + Fumarate. 3-Fumarylpyruvate + H2O <=> Fumarate + Pyruvate (R01085, EC 3.7.1.20). Catalysed by fumarylpyruvate hydrolase: BAU07_16955, BAU07_23140.
* 2-Hydroxyhepta-2,4-dienedioate => 2,4-Dihydroxyhept-2-enedioate. 2-Hydroxyhepta-2,4-dienedioate + H2O <=> 2,4-Dihydroxyhept-2-enedioate (R06897, EC 4.2.1.-). Catalysed by 2-oxo-hept-3-ene-1,7-dioate hydratase: BAU07_04460.
* 2,4-Dihydroxyhept-2-enedioate => Succinate semialdehyde. Succinate semialdehyde + Pyruvate <=> 2,4-Dihydroxyhept-2-enedioate (R01647, EC 4.1.2.52). Catalysed by 4-hydroxy-2-oxoheptanedioate aldolase: BAU07_03270, BAU07_13210, BAU07_16555.
* Succinate semialdehyde => Succinate. Succinate semialdehyde + NAD+ + H2O <=> Succinate + NADH + H+ (R00713, EC 1.2.1.16). Catalysed by succinate-semialdehyde dehydrogenase / glutarate-semialdehyde dehydrogenase: BAU07_01950, BAU07_02555, BAU07_12345, gabD (BAU07_14695), gabD (BAU07_20525), BAU07_25640.
* Succinate semialdehyde => Succinate. Succinate semialdehyde + NADP+ + H2O <=> Succinate + NADPH + H+ (R00714, EC 1.2.1.16, 1.2.1.79). Catalysed by succinate-semialdehyde dehydrogenase / glutarate-semialdehyde dehydrogenase: BAU07_01950, BAU07_02555, BAU07_12345, gabD, BAU07_25640.
* 2-Oxohept-3-enedioate => 2,4-Dihydroxyhept-2-enedioate. 2-Oxohept-3-enedioate + H2O <=> 2,4-Dihydroxyhept-2-enedioate (R04132, EC 4.2.1.-). Catalysed by 2-oxo-hept-3-ene-1,7-dioate hydratase: BAU07_04460.
* Dopamine => 3,4-Dihydroxyphenylacetaldehyde. Dopamine + H2O + Oxygen <=> 3,4-Dihydroxyphenylacetaldehyde + Ammonia + Hydrogen peroxide (R04300, EC 1.4.3.4). Catalysed by monoamine oxidase: BAU07_09140.
* 3-Methoxytyramine => 3-Methoxy-4-hydroxyphenylacetaldehyde. 3-Methoxytyramine + H2O + Oxygen <=> 3-Methoxy-4-hydroxyphenylacetaldehyde + Hydrogen peroxide + Ammonia (R04890, EC 1.4.3.4). Catalysed by monoamine oxidase: BAU07_09140.
* L-Noradrenaline => 3,4-Dihydroxymandelaldehyde. L-Noradrenaline + H2O + Oxygen <=> 3,4-Dihydroxymandelaldehyde + Ammonia + Hydrogen peroxide (R02532, EC 1.4.3.4). Catalysed by monoamine oxidase: BAU07_09140.
* L-Normetanephrine => 3-Methoxy-4-hydroxyphenylglycolaldehyde. L-Normetanephrine + H2O + Oxygen <=> 3-Methoxy-4-hydroxyphenylglycolaldehyde + Ammonia + Hydrogen peroxide (R04893, EC 1.4.3.4). Catalysed by monoamine oxidase: BAU07_09140.
* L-Adrenaline => 3,4-Dihydroxymandelaldehyde. L-Adrenaline + H2O + Oxygen <=> 3,4-Dihydroxymandelaldehyde + Methylamine + Hydrogen peroxide (R02919, EC 1.4.3.4). Catalysed by monoamine oxidase: BAU07_09140.
* L-Metanephrine => 3-Methoxy-4-hydroxyphenylglycolaldehyde. L-Metanephrine + H2O + Oxygen <=> 3-Methoxy-4-hydroxyphenylglycolaldehyde + Hydrogen peroxide + Methylamine (R04894, EC 1.4.3.4). Catalysed by monoamine oxidase: BAU07_09140.
* (R)-3-(4-Hydroxyphenyl)lactate <=> 3-(4-Hydroxyphenyl)pyruvate. (R)-3-(4-Hydroxyphenyl)lactate + NAD+ <=> 3-(4-Hydroxyphenyl)pyruvate + NADH + H+ (R03337, EC 1.1.1.237). Catalysed by hydroxycarboxylate dehydrogenase B: BAU07_03380.
* (R)-3-(4-Hydroxyphenyl)lactate <=> 3-(4-Hydroxyphenyl)pyruvate. (R)-3-(4-Hydroxyphenyl)lactate + NADP+ <=> 3-(4-Hydroxyphenyl)pyruvate + NADPH + H+ (R03339, EC 1.1.1.237). Catalysed by hydroxycarboxylate dehydrogenase B: BAU07_03380.
* 3,4-Dihydroxyphenylethyleneglycol <=> 3,4-Dihydroxymandelaldehyde. 3,4-Dihydroxyphenylethyleneglycol + NAD+ <=> 3,4-Dihydroxymandelaldehyde + NADH + H+ (R04880, EC 1.1.1.1). Catalysed by S-(hydroxymethyl)glutathione dehydrogenase / alcohol dehydrogenase: BAU07_00780.

The pathway described above: Tyrosine metabolism - Bordetella flabilis
KEGG pathway bfz00350
Class: Metabolism > Amino acid metabolism

Modules complete in this genome:
* Tyrosine degradation, tyrosine => homogentisate (M00044)
